RNA processing > RNA surveillance > mRNA deadenylation-dependent decay > mRNA decapping complex > hydrolase component DCP2
Amborella trichopoda, MapMan bin assignment (PLAZA 5.0)

Identifier: 16.4.2.2.2
Parent bin: RNA processing > RNA surveillance > mRNA deadenylation-dependent decay > mRNA decapping complex

Genes assigned to this bin (1):
- ATR0048G008
